EMBL GEMs Fructobacillus fructosus KCTC 3544 DSM 20349: Threonine and Lysine Metabolism
Organism: Fructobacillus fructosus KCTC 3544 DSM 20349
12 reactions and 12 genes.
The model file names no subsystems; reactions are grouped by the subsystem or pathway that their identifiers have in BiGG, VMH, KEGG or MetaCyc, so a group may be only a fragment of its pathway.

1. Aspartate kinase (ASPK), EC 2.7.2.4
   L-Aspartate + ATP ⇌ 4-Phospho-L-aspartate + ADP  (cytosol)
   Genes: WP_010691667.1

2. Aspartate-semialdehyde dehydrogenase (ASAD), EC 1.2.1.11
   L-Aspartate 4-semialdehyde + NADP+ + Phosphate ⇌ 4-Phospho-L-aspartate + H+ + NADPH  (cytosol)
   Genes: WP_010691657.1

3. L-allo-threonine dehydrogenase (ATHRDHr), EC 1.1.1.381
   L-Allo-threonine + NADP+ ⇌ L-2-Amino-3-oxobutanoate + H+ + NADPH  (cytosol)
   Genes: WP_010690446.1 or WP_010690843.1

4. Homoserine dehydrogenase (NADPH) (HSDy), EC 1.1.1.3
   L-Homoserine + NADP+ ⇌ L-Aspartate 4-semialdehyde + H+ + NADPH  (cytosol)
   Genes: WP_010691696.1

5. Dihydrodipicolinate synthase (DHDPS)
   L-Aspartate 4-semialdehyde + Pyruvate → 2,3-Dihydrodipicolinate + H+ + 2 H2O  (cytosol)
   Genes: WP_010691661.1

6. Dihydrodipicolinate reductase (NADPH) (DHDPRy), EC 1.3.1.26
   2,3-Dihydrodipicolinate + H+ + NADPH → NADP+ + 2,3,4,5-Tetrahydrodipicolinate  (cytosol)
   Genes: WP_010691659.1

7. Tetrahydrodipicolinate succinylase (THDPS), EC 2.3.1.117
   H2O + Succinyl-CoA + 2,3,4,5-Tetrahydrodipicolinate → CoA + N-Succinyl-2-L-amino-6-oxoheptanedioate  (cytosol)

8. Homoserine kinase (HSK), EC 2.7.1.39
   ATP + L-Homoserine → ADP + H+ + O-Phospho-L-homoserine  (cytosol)
   Genes: WP_010691698.1

9. Threonine synthase (THRS), EC 4.2.3.1
   H2O + O-Phospho-L-homoserine → Phosphate + L-Threonine  (cytosol)
   Genes: WP_029489903.1

10. Succinyl-diaminopimelate desuccinylase (SDPDS), EC 3.5.1.18
   H2O + N-Succinyl-LL-2,6-diaminoheptanedioate → LL-2,6-Diaminoheptanedioate + Succinate  (cytosol)
   Genes: WP_010691589.1

11. Diaminopimelate epimerase (DAPE), EC 5.1.1.7
   LL-2,6-Diaminoheptanedioate ⇌ Meso-2,6-Diaminoheptanedioate  (cytosol)
   Genes: WP_056994991.1

12. Diaminopimelate decarboxylase (DAPDC), EC 4.1.1.20
   Meso-2,6-Diaminoheptanedioate + H+ → CO2 + L-Lysine  (cytosol)
   Genes: WP_010691665.1